Organism: Aquilegia oxysepala
Source: MapMan bin assignment (PLAZA 5.0)

Genes assigned to this bin (1):
- Aqoxy2G00106

MapMan bin: Chromatin organisation > post-translational histone modification > histone lysine methylation > JmjC group histone demethylase activities > histone demethylase (PKDM12)
Identifier: 12.3.3.8.8
Parent bin: Chromatin organisation > post-translational histone modification > histone lysine methylation > JmjC group histone demethylase activities
